Tetrahydrofolate biosynthesis in Paraburkholderia bryophila

Class: Cofactor biosynthesis. Proteins placed by automatic annotation (unreviewed entries).

Sub-pathway: 7,8-dihydrofolate from 2-amino-4-hydroxy-6-hydroxymethyl-7,8-dihydropteridine diphosphate and 4-aminobenzoate
Step 1 of 2: dihydropteroate synthase (EC 2.5.1.15). Genes: GGD40_003732 (A0A7Y9WPN2)
  (7,8-dihydropterin-6-yl)methyl diphosphate + 4-aminobenzoate = 7,8-dihydropteroate + diphosphate [RHEA:19949]
Step 2 of 2: tetrahydrofolate synthase (EC 6.3.2.17); dihydrofolate synthase (EC 6.3.2.12). Genes: GGD40_006008 (A0A7Z0BBG0)
  (6S)-5,6,7,8-tetrahydrofolyl-(gamma-L-Glu)(n) + L-glutamate + ATP = (6S)-5,6,7,8-tetrahydrofolyl-(gamma-L-Glu)(n+1) + ADP + phosphate + H(+) [RHEA:10580]
  7,8-dihydropteroate + L-glutamate + ATP = 7,8-dihydrofolate + ADP + phosphate + H(+) [RHEA:23584]
  10-formyltetrahydrofolyl-(gamma-L-Glu)(n) + L-glutamate + ATP = 10-formyltetrahydrofolyl-(gamma-L-Glu)(n+1) + ADP + phosphate + H(+) [RHEA:51904]
  (6R)-5,10-methylenetetrahydrofolyl-(gamma-L-Glu)(n) + L-glutamate + ATP = (6R)-5,10-methylenetetrahydrofolyl-(gamma-L-Glu)(n+1) + ADP + phosphate + H(+) [RHEA:51912]

Sub-pathway: 5,6,7,8-tetrahydrofolate from 7,8-dihydrofolate
Step 1 of 1: dihydrofolate reductase (EC 1.5.1.3). Genes: GGD40_003568 (A0A7Y9WNC6), GGD40_006519 (A0A7Y9WVV6)
  (6S)-5,6,7,8-tetrahydrofolate + NADP(+) = 7,8-dihydrofolate + NADPH + H(+) [RHEA:15009]

Not placed at a step:
Other members. Genes: GGD40_001982 (A0A7Y9WCZ7)
